Pathway: Protein export - Streptomyces griseus
KEGG pathway sgr03060
Organism: Streptomyces griseus (Prokaryotes > Bacteria > Actinomycetota > Streptomyces)
Projected from a reference pathway through KEGG orthologs, so not all of it need apply to this organism.
Class: Genetic Information Processing > Folding, sorting and degradation

Genes
- secY (SGR_2814): putative preprotein translocase SecY [K03076]
- secE (SGR_2876): putative preprotein translocase SecE [K03073]
- secG (SGR_5576): putative SecG-like integral membrane protein [K03075]
- secD (SGR_6019): putative protein-export membrane protein SecD [K03072]
- secF (SGR_6020): putative protein-export membrane protein SecF [K03074]
- SGR_1134: putative protein-export membrane protein SecD [K12257]
- SGR_6018: putative secreted protein [K03210]
- SGR_3696: putative membrane protein [K03217]
- SGR_4685: putative membrane protein [K03217]
- secA (SGR_4531): putative preprotein translocase SecA subunit [K03070; EC 7.4.2.8]
- SGR_1892: putative signal recognition particle protein [K03106; EC 3.6.5.4]
- SGR_RNA01: putative signal recognition particle RNA [K01983]
- ftsY (SGR_1898): putative signal recognition particle-docking protein FtsY [K03110]
- SGR_5375: putative ion transporting ATPase [K01551; EC 7.3.2.7, 7.3.-.-]
- SGR_340: conserved hypothetical protein [K03116]
- tatA (SGR_5870): putative sec-independent protein translocase protein TatA [K03116]
- SGR_6484: conserved hypothetical protein [K03116]
- tatB (SGR_2375): putative sec-independent protein translocase protein TatB [K03117]
- tatC (SGR_5871): putative sec-independent protein translocase protein TatC [K03118]
- SGR_1881: putative signal peptidase I [K03100; EC 3.4.21.89]
- SGR_1882: putative signal peptidase I [K03100; EC 3.4.21.89]
- SGR_1883: putative signal peptidase I [K03100; EC 3.4.21.89]
- SGR_1884: putative signal peptidase I [K03100; EC 3.4.21.89]
- SGR_6861: putative signal peptidase I [K03100; EC 3.4.21.89]
- SGR_5431: putative signal peptidase II [K03101; EC 3.4.23.36]
